Organism: Triticum dicoccoides
Source: MapMan bin assignment (PLAZA 5.0)

Subgroup 1 (2):
LOC119354703 TRIDC2BG040920

Subgroup 2 (3):
TRIDC2BG042680, LOC119354878, TRIDC3BG025270

MapMan bin: Cell cycle organisation > mitosis and meiosis > sister chromatid separation > cohesin loading > SCC2-SCC4 adherin complex
Identifier: 13.3.4.2.1
Parent bin: Cell cycle organisation > mitosis and meiosis > sister chromatid separation > cohesin loading
Child terms with annotated genes: Cell cycle organisation > mitosis and meiosis > sister chromatid separation > cohesin loading > SCC2-SCC4 adherin complex > adherin (SCC2) (2); Cell cycle organisation > mitosis and meiosis > sister chromatid separation > cohesin loading > SCC2-SCC4 adherin complex > adherin (SCC4) (3)
